Sulfur metabolism in Lelliottia amnigena
Subsystem of Lelliottia_amnigena_S18_bc18__testmultiplegenomes_RAST_fbamodel_SEED_model (TheMEMOLab/SalmonMicrobialGenomeAtlas_SMGA), a genome-scale metabolic model of Lelliottia amnigena. It holds 4 reactions and 8 genes.
The model file names no subsystems; reactions are grouped by the subsystem or pathway that their identifiers have in BiGG, VMH, KEGG or MetaCyc, so a group may be only a fragment of its pathway.

- HCN + H2S2O3 ⇌ H+ + Sulfite + Thiocyanate in the cytosol_0. thiosulfate:cyanide sulfurtranserase (EC 2.8.1.1), encoded by Lelliottia_amnigena_S18_bc18__testmultiplegenomes.RAST.CDS.4731 or Lelliottia_amnigena_S18_bc18__testmultiplegenomes.RAST.CDS.2457.
- 3 NADPH + 3 H+ + Sulfite → 3 H2O + 3 NADP + H2S in the cytosol_0. hydrogen-sulfide:NADP+ oxidoreductase (EC 1.8.1.2, 1.8.2.2), encoded by (Lelliottia_amnigena_S18_bc18__testmultiplegenomes.RAST.CDS.1770 or Lelliottia_amnigena_S18_bc18__testmultiplegenomes.RAST.CDS.1769) and Lelliottia_amnigena_S18_bc18__testmultiplegenomes.RAST.CDS.1771.
- 3-phosphoadenylylsulfate + trdrd → Adenosine 3-5-bisphosphate + H+ + Sulfite + trdox in the cytosol_0. adenosine 3 5 bisphosphate sulfite oxidized thioredoxin oxidoreductase 3 phosphoadenosine 5 phosphosulfate forming (EC 1.8.4.8), encoded by Lelliottia_amnigena_S18_bc18__testmultiplegenomes.RAST.CDS.1768 or Lelliottia_amnigena_S18_bc18__testmultiplegenomes.RAST.CDS.2662.
- O2 + FMNH2 + methanesulfonate → H2O + FMN + Formaldehyde + H+ + Sulfite in the cytosol_0. FMNH2-dependent monooxygenase (methanesulfonate) (EC 1.14.14.34), encoded by Lelliottia_amnigena_S18_bc18__testmultiplegenomes.RAST.CDS.4452.